Riboflavin biosynthesis in Hydrotalea sandarakina

Class: Cofactor biosynthesis. Proteins placed by automatic annotation (unreviewed entries).

Sub-pathway: 2-hydroxy-3-oxobutyl phosphate from D-ribulose 5-phosphate
Step 1 of 1: 3,4-dihydroxy-2-butanone-4-phosphate synthase (EC 4.1.99.12); GTP cyclohydrolase II (EC 3.5.4.25). Genes: ribBA (LX80_01317, A0A2W7RY19)
  D-ribulose 5-phosphate = (2S)-2-hydroxy-3-oxobutyl phosphate + formate + H(+) [RHEA:18457]
  GTP + 4 H2O = 2,5-diamino-6-hydroxy-4-(5-phosphoribosylamino)-pyrimidine + formate + 2 phosphate + 3 H(+) [RHEA:23704]

Sub-pathway: 5-amino-6-(D-ribitylamino)uracil from GTP
Step 2 of 4: diaminohydroxyphosphoribosylaminopyrimidine deaminase (EC 3.5.4.26); 5-amino-6-(5-phosphoribosylamino)uracil reductase (EC 1.1.1.193). Genes: LX80_01270 (A0A2W7S9E8)
  2,5-diamino-6-hydroxy-4-(5-phosphoribosylamino)-pyrimidine + H2O + H(+) = 5-amino-6-(5-phospho-D-ribosylamino)uracil + NH4(+) [RHEA:21868]
  5-amino-6-(5-phospho-D-ribitylamino)uracil + NADP(+) = 5-amino-6-(5-phospho-D-ribosylamino)uracil + NADPH + H(+) [RHEA:17845]

Sub-pathway: riboflavin from 2-hydroxy-3-oxobutyl phosphate and 5-amino-6-(D-ribitylamino)uracil
Step 1 of 2: 6,7-dimethyl-8-ribityllumazine synthase (EC 2.5.1.78). Genes: ribH (LX80_00222, A0A2W7S4G5)
  (2S)-2-hydroxy-3-oxobutyl phosphate + 5-amino-6-(D-ribitylamino)uracil = 6,7-dimethyl-8-(1-D-ribityl)lumazine + phosphate + 2 H2O + H(+) [RHEA:26152]
